Organism: Allium sativum
Source: MapMan bin assignment (PLAZA 5.0)

Genes assigned to this bin (2):
- Asa1G01338
- Asa8G01572

MapMan bin: Protein biosynthesis > organelle machinery > mitochondrial ribosome > small ribosomal subunit proteome > component mtRPS17
Identifier: 17.7.1.2.15
Parent bin: Protein biosynthesis > organelle machinery > mitochondrial ribosome > small ribosomal subunit proteome
